Tyrosine metabolism in Muribaculaceae bacterium sp5 (metagenomic species pangenome msp_0476)
Subsystem of Gut microbiome atlas model msp_0476, a genome-scale metabolic model of Muribaculaceae bacterium sp5 (metagenomic species pangenome msp_0476). It holds 7 reactions.
The model file names no subsystems; reactions are grouped by the subsystem or pathway that their identifiers have in BiGG, VMH, KEGG or MetaCyc, so a group may be only a fragment of its pathway.

- S-Adenosyl-L-methionine + Arterenol → S-Adenosyl-homocysteine + H+ + L-Normetanephrine in the cytosol. S-Adenosyl-L-methionine:catechol O-methyltransferase (EC 2.1.1.6), no gene assigned.
- S-Adenosyl-L-methionine + Homoprotocatechuate ⇌ S-Adenosyl-homocysteine + H+ + Homovanillate in the cytosol. S-Adenosyl-L-methionine:catechol O-methyltransferase (EC 2.1.1.6), no gene assigned.
- S-Adenosyl-L-methionine + Dihydroxymandelic acid ⇌ S-Adenosyl-homocysteine + H+ + Vanillylmandelic acid in the cytosol. S-Adenosyl-L-methionine:catechol O-methyltransferase (EC 2.1.1.6), no gene assigned.
- S-Adenosyl-L-methionine + L-Adrenaline → S-Adenosyl-homocysteine + H+ + L-Metanephrine in the cytosol. S-Adenosyl-L-methionine:catechol O-methyltransferase (EC 2.1.1.6), no gene assigned.
- S-Adenosyl-L-methionine + Dopamine → S-Adenosyl-homocysteine + H+ + 3-Methoxytyramine in the cytosol. S-Adenosyl-L-methionine:catechol O-methyltransferase (EC 2.1.1.6), no gene assigned.
- NADH + H+ + 3,4-Dihydroxymandelaldehyde → NAD + 3,4-Dihydroxyphenylethyleneglycol in the cytosol. 3,4-Dihydroxyphenylethyleneglycol:NAD+ oxidoreductase (EC 1.1.1.1), no gene assigned.
- S-Adenosyl-L-methionine + 3,4-Dihydroxyphenylethyleneglycol → S-Adenosyl-homocysteine + H+ + 3-Methoxy-4-hydroxyphenylethyleneglycol in the cytosol. S-Adenosyl-L-methionine:catechol O-methyltransferase (EC 2.1.1.6), no gene assigned.